# TNFAIP1
Organism: Homo sapiens
Evidence: text mining, prediction, high-throughput screens or automatic expansion of pathway diagrams; not curated as such by hand
Identifier: Q13829
Protein name: BTB/POZ domain-containing adapter for CUL3-mediated RhoA degradation protein 2

Text-mined or predicted regulation:
- JUN (Transcription factor Jun) induces transcription of TNFAIP1 [ENCODE-proximal, ExTRI; PMID 19593659]
- SP1 (Transcription factor Sp1) induces transcription of TNFAIP1 [ExTRI, GEREDB; PMID 19593659]
- TFAP2A (Transcription factor AP-2-alpha) induces transcription of TNFAIP1 [ENCODE-proximal, ExTRI; PMID 19115315]
- Transcription factors without a cited paper, each regulates transcription of TNFAIP1: EGR1, ETS1, FOXP1, STAT1 [PAZAR, DoRothEA confidence D]; FOXA1, TFAP2C [ENCODE-proximal, PAZAR, DoRothEA confidence D]; FOXJ2, NR2C2, THAP11 [ReMap, DoRothEA confidence D]; GABPA, JUND, SIX5 [ENCODE-proximal]; MYC [RegNetwork, TRED, DoRothEA confidence D]